Pathway: Xylene degradation - Psychrobacillus sp. AK 1817
KEGG pathway psyh00622
Organism: Psychrobacillus sp. AK 1817 (Prokaryotes > Bacteria > Bacilli > Psychrobacillus)
The steps and any description are KEGG's general ones. This genome's genes are matched to them by orthology.
Class: Metabolism > Xenobiotics biodegradation and metabolism

## Reactions
  4-Methylcatechol => 2-Hydroxy-5-methyl-cis,cis-muconic semialdehyde. 4-Methylcatechol + Oxygen <=> 2-Hydroxy-5-methyl-cis,cis-muconic semialdehyde (R05295, EC 1.13.11.2). Catalysed by catechol 2,3-dioxygenase: D0S48_07035.
  2-Hydroxy-5-methyl-cis,cis-muconate <=> 2-Oxo-5-methyl-cis-muconate (R05389, EC 5.3.2.6). Catalysed by 4-oxalocrotonate tautomerase: D0S48_09245.
  2,3-Dihydroxytoluene => 2-Hydroxy-6-keto-2,4-heptadienoate. 2,3-Dihydroxytoluene + Oxygen <=> 2-Hydroxy-6-keto-2,4-heptadienoate (R04089, EC 1.13.11.2). Catalysed by catechol 2,3-dioxygenase: D0S48_07035.
